A KEGG organism pathway
Organism: Schaalia turicensis (Prokaryotes > Bacteria > Actinomycetota > Schaalia)
The steps and any description are KEGG's general ones. This genome's genes are matched to them by orthology.

## Reactions
L-Alanine <=> D-Alanine (R00401, EC 5.1.1.1). Catalysed by alanine racemase: alr (G5S47_06265).
D-Alanine => D-Alanyl-D-alanine. ATP + 2 D-Alanine <=> ADP + Orthophosphate + D-Alanyl-D-alanine (R01150, EC 6.3.2.4). Catalysed by D-alanine-D-alanine ligase: G5S47_05585, G5S47_08405.
D-Glutamine => D-Glutamate. D-Glutamine + H2O <=> D-Glutamate + Ammonia (R01579, EC 3.5.1.2). Catalysed by phosphoribosylformylglycinamidine synthase subunit PurQ / glutaminase: purQ (G5S47_07170).
D-Glutamate => UDP-N-acetylmuramoyl-L-alanyl-D-glutamate. ATP + UDP-N-acetylmuramoyl-L-alanine + D-Glutamate <=> ADP + Orthophosphate + UDP-N-acetylmuramoyl-L-alanyl-D-glutamate (R02783, EC 6.3.2.9). Catalysed by UDP-N-acetylmuramoylalanine--D-glutamate ligase: murD (G5S47_02780).
L-Glutamate <=> D-Glutamate (R00260, EC 5.1.1.3). Catalysed by glutamate racemase: G5S47_01950.
LL-2,6-Diaminoheptanedioate <=> meso-2,6-Diaminoheptanedioate (R02735, EC 5.1.1.7). Catalysed by diaminopimelate epimerase: dapF (G5S47_02675).
meso-2,6-Diaminoheptanedioate => L-Lysine. meso-2,6-Diaminoheptanedioate <=> L-Lysine + CO2 (R00451, EC 4.1.1.20). Catalysed by diaminopimelate decarboxylase: lysA (G5S47_02425).

Name of this pathway: D-Amino acid metabolism - Schaalia turicensis
KEGG pathway stuc00470
Class: Metabolism > Metabolism of other amino acids
